LPS lipid A biosynthesis in Polyangium spumosum

Class: Bacterial outer membrane biogenesis. Proteins placed by automatic annotation (unreviewed entries).

Member: UDP-N-acetylglucosamine diphosphorylase (EC 2.7.7.23); glucosamine-1-phosphate N-acetyltransferase (EC 2.3.1.157). Genes: glmU (GF068_18965, A0A6N7PZ43)
  N-acetyl-alpha-D-glucosamine 1-phosphate + UTP + H(+) = UDP-N-acetyl-alpha-D-glucosamine + diphosphate [RHEA:13509]
  alpha-D-glucosamine 1-phosphate + acetyl-CoA = N-acetyl-alpha-D-glucosamine 1-phosphate + CoA + H(+) [RHEA:13725]
